Merdicola_faecigallinarum_corn_gapFilled_adapted (ParkinsonLab/Chicken_microbiome): heterolactic fermentation
Organism: Candidatus Merdicola faecigallinarum
25 reactions and 13 genes.

1. acetaldehyde:NAD+ oxidoreductase (CoA-acetylating), EC 1.2.1.10
   CoA + NAD + Acetaldehyde ⇌ H+ + Acetyl-CoA + NADH  (cytosol)
   Genes: k141_144_1881_4436 or k141_249_8451_5896

2. 2-phospho-D-glycerate hydro-lyase (phosphoenolpyruvate-forming), EC 4.2.1.11
   2-Phospho-D-glycerate ⇌ H2O + Phosphoenolpyruvate  (cytosol)
   Genes: k141_155_90_1307 or k141_246_41252_40011

3. ATP:pyruvate 2-O-phosphotransferase, EC 2.7.1.40
   H+ + ADP + Phosphoenolpyruvate → ATP + Pyruvate  (cytosol)
   Genes: k141_221_10978_9611

4. (S)-Lactate:NAD+ oxidoreductase, EC 1.1.1.27
   NAD + L-Lactate ⇌ H+ + Pyruvate + NADH  (cytosol)
   Genes: k141_217_5047_4142

5. GTP:pyruvate 2-O-phosphotransferase, EC 2.7.1.40
   H+ + Phosphoenolpyruvate + GDP → Pyruvate + GTP  (cytosol)
   Genes: k141_221_10978_9611

6. CTP:pyruvate 2-O-phosphotransferase, EC 2.7.1.40
   H+ + Phosphoenolpyruvate + CDP → Pyruvate + CTP  (cytosol)
   Genes: k141_221_10978_9611

7. UTP:pyruvate 2-O-phosphotransferase, EC 2.7.1.40
   H+ + UDP + Phosphoenolpyruvate → Pyruvate + UTP  (cytosol)
   Genes: k141_221_10978_9611

8. ITP:pyruvate 2-O-phosphotransferase, EC 2.7.1.40
   H+ + Phosphoenolpyruvate + IDP → Pyruvate + ITP  (cytosol)
   Genes: k141_221_10978_9611

9. dATP:pyruvate 2-O-phosphotransferase, EC 2.7.1.40
   H+ + Phosphoenolpyruvate + dADP → Pyruvate + dATP  (cytosol)
   Genes: k141_221_10978_9611

10. dGTP:pyruvate 2-O-phosphotransferase, EC 2.7.1.40
   H+ + Phosphoenolpyruvate + dGDP → Pyruvate + dGTP  (cytosol)
   Genes: k141_221_10978_9611

11. NTP:pyruvate O2-phosphotransferase, EC 2.7.1.40
   H+ + Phosphoenolpyruvate + NDP → Pyruvate + NTP  (cytosol)
   Genes: k141_221_10978_9611

12. D-glucose-6-phosphate aldose-ketose-isomerase, EC 5.3.1.9
   D-glucose-6-phosphate ⇌ D-fructose-6-phosphate  (cytosol)
   Genes: k141_221_24022_22754

13. beta-D-Glucose 6-phosphate ketol-isomerase, EC 5.3.1.9
   beta-D-Glucose 6-phosphate ⇌ D-fructose-6-phosphate  (cytosol)
   Genes: k141_221_24022_22754

14. D-Glyceraldehyde-3-phosphate:NAD+ oxidoreductase(phosphorylating), EC 1.2.1.12
   Phosphate + NAD + Glyceraldehyde3-phosphate ⇌ H+ + NADH + 1,3-Bisphospho-D-glycerate  (cytosol)
   Genes: k141_155_4698_5699

15. ATP:3-phospho-D-glycerate 1-phosphotransferase, EC 2.7.2.3
   ATP + 3-Phosphoglycerate ⇌ ADP + 1,3-Bisphospho-D-glycerate  (cytosol)
   Genes: k141_155_5902_7083

16. butanal:NAD+ oxidoreductase (CoA-acylating), EC 1.2.1.57
   CoA + NAD + Butanal ⇌ H+ + NADH + Butyryl-CoA  (cytosol)
   Genes: k141_144_1881_4436 or k141_249_8484_5908

17. 2,3-bisphospho-D-glycerate 2-phosphohydrolase, EC 5.4.2.11, 3.1.3.13
   H2O + DPG → Phosphate + 2 H+ + 3-Phosphoglycerate  (cytosol)

18. 2-Phospho-D-glycerate 2,3-phosphomutase, EC 5.4.2.12
   2-Phospho-D-glycerate ⇌ 3-Phosphoglycerate  (cytosol)
   Genes: k141_59_2023_3543

19. D-Ribulose-5-phosphate 3-epimerase, EC 5.1.3.1
   D-Ribulose5-phosphate ⇌ D-Xylulose5-phosphate  (cytosol)

20. Propane-1,3-diol:NAD+ 1-oxidoreductase, EC 1.1.1.202
   H+ + NADH + Propanal ⇌ NAD + Optal  (cytosol)
   Genes: k141_144_1881_4436 or k141_249_8460_5902 or k141_252_50443_49289

21. alpha-D-Glucose 6-phosphate ketol-isomerase, EC 5.3.1.9
   D-glucose-6-phosphate ⇌ beta-D-Glucose 6-phosphate  (cytosol)
   Genes: k141_221_24022_22754

22. 3-Mercaptolactate:NAD+ oxidoreductase, EC 1.1.1.27
   NAD + 3-Mercaptolactate ⇌ H+ + NADH + Mercaptopyruvate  (cytosol)
   Genes: k141_217_5047_4142

23. 3-Phospho-D-erythronate hydro-lyase, EC 4.2.1.11
   3-Phospho-D-erythronate ⇌ H2O + Phosphoenol-4-deoxy-3-tetrulosonate  (cytosol)
   Genes: k141_155_90_1307 or k141_246_41252_40011

24. alpha-D-Glucose 6-phosphate ketol-isomerase, EC 5.3.1.9
   6-O-phosphonato-alpha-D-glucopyranose ⇌ 6-O-phosphonato-beta-D-fructofuranose  (cytosol)
   Genes: k141_221_24022_22754

25. Ribulose Phosphate 3 Epimerase, EC 5.1.3.1
   L-ribulose-5-phosphate ⇌ L-Xylulose 5-phosphate  (cytosol)